Bordetella parapertussis J611
=============================

Carbohydrate-active enzymes of this genome, by CAZy family (locus or protein name [GenBank protein]).
Taxonomy ID: 519
Lineage: cellular organisms; Bacteria; Pseudomonadati; Pseudomonadota; Betaproteobacteria; Burkholderiales; Alcaligenaceae; Bordetella
Glycoside Hydrolases (GH) in 15 proteins; GlycosylTransferases (GT) in 39 proteins; Carbohydrate Esterases (CE) in 3 proteins; Carbohydrate-Binding Modules (CBM) in 5 proteins

GH3
  FYB53_08995 (NagZ) [QGB22714.1]
GH23
  FYB53_01045 [QGB21309.1]
  FYB53_05885 [QGB22175.1]
GH23+CBM50+CBM50
  FYB53_19555 [QGB24598.1]
GH31
  FYB53_18955 [QGB24494.1]
GH73
  FYB53_07610 (FlgJ) [QGB22475.1]
GH77
  FYB53_14790 (MalQ) [QGB23734.1]
GH102
  FYB53_21125 [QGB24887.1]
GH103
  FYB53_16165 [QGB23973.1]
  FYB53_15870 (MltB) [QGB23922.1]
GHnc
  FYB53_12225 [QGB23296.1]
  FYB53_20575 [QGB24788.1]
  FYB53_07935 (MltG) [QGB22533.1]
GT1
  FYB53_02460 [QGB21570.1]
GT2
  FYB53_08700 [QGB22666.1]
  FYB53_18285 [QGB24372.1]
  FYB53_11820 (PgaC) [QGB23227.1]
  FYB53_19490 [QGB24586.1]
  FYB53_15125 [QGB23793.1]
GT4
  FYB53_04055 [QGB21852.1]
  FYB53_00705 [QGB21246.1]
  FYB53_04050 [QGB21851.1]
  FYB53_15105 [QGB23789.1]
  FYB53_00785 [QGB21260.1]
  FYB53_00770 [QGB21257.1]
  FYB53_01110 [QGB21322.1]
  FYB53_08720 [QGB22670.1]
  FYB53_01005 [QGB21301.1]
  FYB53_00750 [QGB25147.1]
  FYB53_08690 [QGB22664.1]
  FYB53_21495 [QGB24955.1]
  FYB53_00465 [QGB21200.1]
  FYB53_04040 [QGB21849.1]
  FYB53_08705 [QGB22667.1]
  FYB53_04060 [QGB21853.1]
GT5
  FYB53_14750 (GlgA) [QGB23732.1]
GT9
  FYB53_00810 (WaaC) [QGB21265.1]
  FYB53_08735 [QGB22673.1]
GT19
  FYB53_07845 (LpxB) [QGB22518.1]
GT28
  FYB53_19085 (MurG) [QGB24519.1]
GT30
  FYB53_00815 [QGB21266.1]
GT51
  FYB53_00380 [QGB21184.1]
  FYB53_13160 (PbpC) [QGB23464.1]
  FYB53_20005 (MtgA) [QGB24681.1]
  FYB53_08305 [QGB22595.1]
GT104
  FYB53_12205 (EarP) [QGB23292.1]
GT119
  FYB53_19090 (FtsW) [QGB24520.1]
  FYB53_20640 (RodA) [QGB24799.1]
GT121
  FYB53_17665 [QGB24255.1]
GTnc
  FYB53_17670 [QGB24256.1]
  FYB53_00745 [QGB21253.1]
  FYB53_00680 [QGB21241.1]
CE4
  FYB53_03510 [QGB21755.1]
CE4+GH153
  FYB53_11825 (PgaB) [QGB23228.1]
CE11
  FYB53_19055 [QGB24513.1]
CBM48+GH13
  FYB53_14765 (GlgB) [QGB23733.1]
CBM50
  FYB53_02570 (LysM) [QGB21588.1]
  FYB53_15555 [QGB23865.1]
  FYB53_00115 [QGB21133.1]